16bestgem Fucus serratus MALE: L-valine degradation I
Organism: Fucus serratus
6 reactions and 34 genes.

reaction | equation | compartment | EC | gene rule | PMID
3-HYDROXYISOBUTYRYL-COA-HYDROLASE-RXN: 3-hydroxy-2-methylpropanoyl-CoA hydrolase | (S)-3-hydroxy-isobutanoyl-CoA + H2O → (S)-3-hydroxy-isobutanoate + H+ + coenzyme A | cytosol | - | (F_serratus_M_contig1549_3708_1 and F_serratus_M_contig89_20265_1) or (F_serratus_M_contig1106_999_1) or (F_serratus_M_contig455_13792_1 and F_serratus_M_contig793_19222_1) or (F_serratus_M_contig897_20334_1 and F_serratus_M_contig215_6667_1) or (F_serratus_M_contig67_17720_1) or (F_serratus_M_contig95_20843_1) or (F_serratus_M_contig1528_3610_1) or (F_serratus_M_contig1051_540_1) or (F_serratus_M_contig2296_7171_1) or (F_serratus_M_contig429_13158_1) | -
3-HYDROXYISOBUTYRATE-DEHYDROGENASE-RXN | (S)-3-hydroxy-isobutanoate + NAD+ → H+ + NADH + (S)-methylmalonate-semialdehyde | cytosol | - | (F_serratus_M_contig251_8015_1) or (F_serratus_M_contig2944_9526_1) or (F_serratus_M_contig1442_3151_1) or (F_serratus_M_contig965_20969_1) or (F_serratus_M_contig297_9590_1) or (F_serratus_M_contig1695_4478_1) | -
RXN-11213 | H2O + (S)-methylmalonate-semialdehyde + coenzyme A + NAD+ → hydrogencarbonate + NADH + H+ + propanoyl-CoA | cytosol | - | (F_serratus_M_contig3239_10424_1) or (F_serratus_M_contig693_18034_1) or (F_serratus_M_contig272_8750_1 and F_serratus_M_contig3669_11661_1) or (F_serratus_M_contig1958_5720_1) | -
BRANCHED-CHAINAMINOTRANSFERVAL-RXN: L-Valine:2-oxoglutarate aminotransferase | L-valine + 2-oxoglutarate ⇌ L-glutamate + 3-methyl-2-oxobutanoate | cytosol | - | (F_serratus_M_contig130_2252_1) or (F_serratus_M_contig252_8076_1 and F_serratus_M_contig252_8073_1) or (F_serratus_M_contig951_20887_1 and F_serratus_M_contig951_20883_1) or (F_serratus_M_contig951_20887_1) or (F_serratus_M_contig951_20883_1) | -
1.2.1.25-RXN: 3-Methyl-2-oxobutanoate:NAD+ oxidoreductase | 3-methyl-2-oxobutanoate + coenzyme A + NAD+ → isobutanoyl-CoA + CO2 + NADH | cytosol | - | (F_serratus_M_contig6822_17881_1 and F_serratus_M_contig1207_1631_1) or (F_serratus_M_contig1207_1630_1) or (F_serratus_M_contig164_4230_1) | -
MEPROPCOA-FAD-RXN: isobutyryl-CoA dehydrogenase | isobutanoyl-CoA + an oxidized electron-transfer flavoprotein + H+ → methylacrylyl-CoA + a reduced electron-transfer flavoprotein | cytosol | - | F_serratus_M_contig275_8834_1 | -